UMP biosynthesis via de novo pathway in Sphingomonas baiyangensis

Class: Pyrimidine metabolism. Proteins placed by automatic annotation (unreviewed entries).

Sub-pathway: (S)-dihydroorotate from bicarbonate
Step 1 of 3: carbamoyl-phosphate synthase (glutamine-hydrolyzing) (EC 6.3.5.5); glutaminase (EC 3.5.1.2). Genes: carA (FBR43_08435, A0A4U1L2F4)
  hydrogencarbonate + L-glutamine + 2 ATP + H2O = carbamoyl phosphate + L-glutamate + 2 ADP + phosphate + 2 H(+) [RHEA:18633]
  L-glutamine + H2O = L-glutamate + NH4(+) [RHEA:15889]
Step 1 of 3: carbamoyl-phosphate synthase (glutamine-hydrolyzing) (EC 6.3.5.5); carbamoyl-phosphate synthase (ammonia) (EC 6.3.4.16). Genes: carB (FBR43_08430, A0A4U1L1R7)
  hydrogencarbonate + L-glutamine + 2 ATP + H2O = carbamoyl phosphate + L-glutamate + 2 ADP + phosphate + 2 H(+) [RHEA:18633]
  hydrogencarbonate + NH4(+) + 2 ATP = carbamoyl phosphate + 2 ADP + phosphate + 2 H(+) [RHEA:18029]
Step 2 of 3: aspartate carbamoyltransferase (EC 2.1.3.2). Genes: pyrB (FBR43_04375, A0A4U1L050)
  carbamoyl phosphate + L-aspartate = N-carbamoyl-L-aspartate + phosphate + H(+) [RHEA:20013]

Sub-pathway: orotate from (S)-dihydroorotate (quinone route)
Step 1 of 1: dihydroorotate dehydrogenase (quinone) (EC 1.3.5.2). Genes: pyrD (FBR43_15695, A0A4U1L6U5)
  (S)-dihydroorotate + a quinone = orotate + a quinol [RHEA:30187]

Sub-pathway: UMP from orotate
Step 1 of 2: orotate phosphoribosyltransferase (EC 2.4.2.10). Genes: pyrE (FBR43_06190, A0A4U1L2W1)
  orotidine 5'-phosphate + diphosphate = orotate + 5-phospho-alpha-D-ribose 1-diphosphate [RHEA:10380]
Step 2 of 2: orotidine-5'-phosphate decarboxylase (EC 4.1.1.23). Genes: pyrF (FBR43_08355, A0A4U1L1S2)
  orotidine 5'-phosphate + H(+) = UMP + CO2 [RHEA:11596]
